Pathway: One carbon pool by folate - Clostridium scindens
KEGG pathway csci00670
Organism: Clostridium scindens (Prokaryotes > Bacteria > Clostridia > Lachnoclostridium)
The steps and any description are KEGG's general ones. This genome's genes are matched to them by orthology.
Class: Metabolism > Metabolism of cofactors and vitamins

C1-unit interconversion, prokaryotes (module M00140, complete in this genome)
1. Tetrahydrofolate <=> 5,10-Methylenetetrahydrofolate. 5,10-Methylenetetrahydrofolate + Glycine + H2O <=> Tetrahydrofolate + L-Serine (R00945, EC 2.1.2.1). Catalysed by glycine hydroxymethyltransferase: glyA (HDCHBGLK_03534).
2. 5,10-Methylenetetrahydrofolate <=> 5,10-Methenyltetrahydrofolate. 5,10-Methylenetetrahydrofolate + NADP+ <=> 5,10-Methenyltetrahydrofolate + NADPH (R01220, EC 1.5.1.5). Catalysed by methylenetetrahydrofolate dehydrogenase (NADP+) / methenyltetrahydrofolate cyclohydrolase: folD (HDCHBGLK_03301).
3. 5,10-Methenyltetrahydrofolate <=> 10-Formyltetrahydrofolate. 5,10-Methenyltetrahydrofolate + H2O <=> 10-Formyltetrahydrofolate + H+ (R01655, EC 3.5.4.9). Catalysed by methylenetetrahydrofolate dehydrogenase (NADP+) / methenyltetrahydrofolate cyclohydrolase: folD; methenyltetrahydrofolate cyclohydrolase: fchA (HDCHBGLK_03302).
4. 10-Formyltetrahydrofolate <=> Tetrahydrofolate. Tetrahydrofolate + Formate + ATP <=> ADP + Orthophosphate + 10-Formyltetrahydrofolate (R00943, EC 6.3.4.3). Catalysed by formate--tetrahydrofolate ligase: fhs (HDCHBGLK_02942).

Further reactions
- L-Methionine => S-Adenosyl-L-methionine. Orthophosphate + Diphosphate + S-Adenosyl-L-methionine <=> ATP + L-Methionine + H2O (R00177, EC 2.5.1.6). Catalysed by S-adenosylmethionine synthetase: metK (HDCHBGLK_00900).
- 5-Methyltetrahydrofolate <=> Tetrahydrofolate. 5-Methyltetrahydrofolate + L-Homocysteine <=> Tetrahydrofolate + L-Methionine (R00946, EC 2.1.1.13). Catalysed by 5-methyltetrahydrofolate--homocysteine methyltransferase: metH_3 (HDCHBGLK_03097).
- Tetrahydrofolate <=> 5,10-Methylenetetrahydrofolate. [Protein]-S8-aminomethyldihydrolipoyllysine + Tetrahydrofolate <=> Dihydrolipoylprotein + 5,10-Methylenetetrahydrofolate + Ammonia (R04125, EC 2.1.2.10). Catalysed by glycine cleavage system T protein (aminomethyltransferase): gcvT (HDCHBGLK_03307).
- 5,10-Methylenetetrahydrofolate <=> Dihydrofolate. dUMP + 5,10-Methylenetetrahydrofolate <=> Dihydrofolate + dTMP (R02101, EC 2.1.1.45). Catalysed by thymidylate synthase: thyA1 (HDCHBGLK_03398).
- Dihydrofolate <=> Tetrahydrofolate. Tetrahydrofolate + NAD+ <=> Dihydrofolate + NADH + H+ (R00936, EC 1.5.1.3). Catalysed by dihydrofolate reductase: dfrD (HDCHBGLK_03397); dihydrofolate reductase (trimethoprim resistance protein): folA (HDCHBGLK_01250).
- Dihydrofolate <=> Tetrahydrofolate. Tetrahydrofolate + NADP+ <=> Dihydrofolate + NADPH + H+ (R00939, EC 1.5.1.3). Catalysed by dihydrofolate reductase: dfrD; dihydrofolate reductase (trimethoprim resistance protein): folA.
- 5,10-Methylenetetrahydrofolate <=> Tetrahydrofolate. 5,10-Methylenetetrahydrofolate + dUMP + NADPH + H+ <=> Tetrahydrofolate + dTMP + NADP+ (R06613, EC 2.1.1.148). Catalysed by thymidylate synthase (FAD): thyX (HDCHBGLK_00857).
- 5,10-Methylenetetrahydrofolate => 5-Methyltetrahydrofolate. 5-Methyltetrahydrofolate + NAD+ <=> 5,10-Methylenetetrahydrofolate + NADH + H+ (R07168, EC 1.5.1.54). Catalysed by methylenetetrahydrofolate reductase (NADH): metF_1 (HDCHBGLK_01417), metF_2 (HDCHBGLK_03099).
- 5,10-Methenyltetrahydrofolate => Folinic acid. Folinic acid <=> 5,10-Methenyltetrahydrofolate + H2O (R02300, EC 2.1.2.10). Catalysed by glycine cleavage system T protein (aminomethyltransferase): gcvT.
- Folinic acid => 5,10-Methenyltetrahydrofolate. ATP + Folinic acid + H+ <=> ADP + Orthophosphate + 5,10-Methenyltetrahydrofolate (R02301, EC 6.3.3.2). Catalysed by 5-formyltetrahydrofolate cyclo-ligase: HDCHBGLK_02959.
- 5,10-Methenyltetrahydrofolate => Tetrahydrofolate. 5'-Phosphoribosylglycinamide + 5,10-Methenyltetrahydrofolate + H2O <=> 5'-Phosphoribosyl-N-formylglycinamide + Tetrahydrofolate (R04326, EC 2.1.2.2). Catalysed by phosphoribosylglycinamide formyltransferase 1: purN (HDCHBGLK_02218).
- 10-Formyltetrahydrofolate <=> Tetrahydrofolate. 10-Formyltetrahydrofolate + 5'-Phosphoribosylglycinamide <=> Tetrahydrofolate + 5'-Phosphoribosyl-N-formylglycinamide (R04325, EC 2.1.2.2). Catalysed by phosphoribosylglycinamide formyltransferase 1: purN.
- 10-Formyltetrahydrofolate <=> Tetrahydrofolate. 10-Formyltetrahydrofolate + 1-(5'-Phosphoribosyl)-5-amino-4-imidazolecarboxamide <=> Tetrahydrofolate + 1-(5'-Phosphoribosyl)-5-formamido-4-imidazolecarboxamide (R04560, EC 2.1.2.3). Catalysed by phosphoribosylaminoimidazolecarboxamide formyltransferase / IMP cyclohydrolase: purH (HDCHBGLK_02154).
- Folate => Tetrahydrofolate. Tetrahydrofolate + 2 NAD+ <=> Folate + 2 NADH + 2 H+ (R00937, EC 1.5.1.3). Catalysed by dihydrofolate reductase: dfrD; dihydrofolate reductase (trimethoprim resistance protein): folA.
- Folate => Tetrahydrofolate. Tetrahydrofolate + 2 NADP+ <=> Folate + 2 NADPH + 2 H+ (R00940, EC 1.5.1.3). Catalysed by dihydrofolate reductase: dfrD; dihydrofolate reductase (trimethoprim resistance protein): folA.
- Folate <=> Dihydrofolate. Dihydrofolate + NAD+ <=> Folate + NADH + H+ (R02235, EC 1.5.1.3). Catalysed by dihydrofolate reductase: dfrD; dihydrofolate reductase (trimethoprim resistance protein): folA.
- Folate <=> Dihydrofolate. Dihydrofolate + NADP+ <=> Folate + NADPH + H+ (R02236, EC 1.5.1.3). Catalysed by dihydrofolate reductase: dfrD; dihydrofolate reductase (trimethoprim resistance protein): folA.

Other genes on the map
- gcvPA (HDCHBGLK_03305): putative glycine dehydrogenase (decarboxylating) subunit 1 [K00282; EC 1.4.4.2]
- gcvPB (HDCHBGLK_03304): putative glycine dehydrogenase (decarboxylating) subunit 2 [K00283; EC 1.4.4.2]
- pdhD_1 (HDCHBGLK_02184): Dihydrolipoyl dehydrogenase [K00382; EC 1.8.1.4]
- pdhD_2 (HDCHBGLK_03303): Dihydrolipoyl dehydrogenase [K00382; EC 1.8.1.4]
- gcvH (HDCHBGLK_03306): Glycine cleavage system H protein [K02437]

Modules complete in this genome
- C1-unit interconversion, prokaryotes (M00140)
- Glycine cleavage system (M00621)
